Organism: Providencia sneebia DSM 19967. Proteins placed by automatic annotation (unreviewed entries).

Sub-pathway: FAD from FMN
Step 1 of 1: FAD synthase (EC 2.7.7.2); riboflavin kinase (EC 2.7.1.26). Genes: OO7_15324 (K8VZ83)
  FMN + ATP + H(+) = FAD + diphosphate [RHEA:17237]
  riboflavin + ATP = FMN + ADP + H(+) [RHEA:14357]

Pathway: FAD biosynthesis (cofactor biosynthesis) in Providencia sneebia DSM 19967.
